Pathway: Glutathione metabolism - Neokomagataea tanensis
KEGG pathway ntn00480
Organism: Neokomagataea tanensis (Prokaryotes > Bacteria > Alphaproteobacteria > Neokomagataea)
Genes are placed on KEGG's reference pathway by orthology. The organism may not use every step.
Class: Metabolism > Metabolism of other amino acids

Glutathione biosynthesis, glutamate => glutathione (module M00118, complete in this genome):
1. L-Glutamate => gamma-L-Glutamyl-L-cysteine. ATP + L-Glutamate + L-Cysteine <=> ADP + Orthophosphate + gamma-L-Glutamyl-L-cysteine (R00894, EC 6.3.2.2). Catalysed by glutamate---cysteine ligase: D5366_02905.
2. gamma-L-Glutamyl-L-cysteine => Glutathione. ATP + gamma-L-Glutamyl-L-cysteine + Glycine <=> ADP + Orthophosphate + Glutathione (R00497, EC 6.3.2.3). Catalysed by glutathione synthase: D5366_07875.

Further reactions:
- 5-Oxoproline => L-Glutamate. ATP + 5-Oxoproline + 2 H2O <=> ADP + Orthophosphate + L-Glutamate (R00251, EC 3.5.2.9). Catalysed by 5-oxoprolinase (ATP-hydrolysing) subunit A: D5366_08555, D5366_10015; 5-oxoprolinase (ATP-hydrolysing) subunit B: pxpB (D5366_08545); 5-oxoprolinase (ATP-hydrolysing) subunit C: D5366_10020, D5366_08550.
- NADPH + Glutathione disulfide => NADP+ + Glutathione. 2 Glutathione + NADP+ <=> Glutathione disulfide + NADPH + H+ (R00115, EC 1.8.1.7). Catalysed by glutathione reductase (NADPH): D5366_08160.
- Glutathione => Glutathione disulfide. Hydrogen peroxide + 2 Glutathione <=> Glutathione disulfide + 2 H2O (R00274, EC 1.11.1.9). Catalysed by glutathione peroxidase: D5366_07955.
- Glutathione => Cys-Gly + L-Glutamate. Glutathione + H2O <=> Cys-Gly + L-Glutamate (R00494, EC 3.4.19.13). Catalysed by gamma-glutamyltranspeptidase / glutathione hydrolase: ggt (D5366_02075), D5366_07535.
- Cys-Gly => Glycine + L-Cysteine. Cys-Gly + H2O <=> L-Cysteine + Glycine (R00899, EC 3.4.11.1). Catalysed by leucyl aminopeptidase: D5366_01110, D5366_06650.
- Glutathione + L-Amino acid => (5-L-Glutamyl)-L-amino acid + Cys-Gly. Glutathione + L-Amino acid <=> Cys-Gly + (5-L-Glutamyl)-L-amino acid (R01262, EC 2.3.2.2). Catalysed by gamma-glutamyltranspeptidase / glutathione hydrolase: ggt, D5366_07535.
- RX + Glutathione => R-S-Glutathione. RX + Glutathione <=> Halide + R-S-Glutathione (R03522, EC 2.5.1.18). Catalysed by glutathione S-transferase: D5366_01910.
- R-S-Glutathione => R-S-Cysteinylglycine + L-Glutamate. R-S-Glutathione + H2O <=> R-S-Cysteinylglycine + L-Glutamate (R03916, EC 2.3.2.2). Catalysed by gamma-glutamyltranspeptidase / glutathione hydrolase: ggt, D5366_07535.
- R-S-Cysteinylglycine => S-Substituted L-cysteine + Glycine. R-S-Cysteinylglycine + H2O <=> S-Substituted L-cysteine + Glycine (R04951, EC 3.4.11.1). Catalysed by leucyl aminopeptidase: D5366_01110, D5366_06650.
- NADP+ => NADPH. 6-Phospho-D-gluconate + NADP+ <=> D-Ribulose 5-phosphate + CO2 + NADPH + H+ (R01528, EC 1.1.1.44). Catalysed by 6-phosphogluconate dehydrogenase: gnd (D5366_09535), gnd (D5366_09045).
- NADP+ => NADPH. beta-D-Glucose 6-phosphate + NADP+ <=> D-Glucono-1,5-lactone 6-phosphate + NADPH + H+ (R02736, EC 1.1.1.363, 1.1.1.49). Catalysed by glucose-6-phosphate 1-dehydrogenase: zwf (D5366_01255).
- L-Ornithine => Putrescine. L-Ornithine <=> Putrescine + CO2 (R00670, EC 4.1.1.17). Catalysed by ornithine decarboxylase: D5366_06905.
- Putrescine => Spermidine. S-Adenosylmethioninamine + Putrescine <=> 5'-Methylthioadenosine + Spermidine (R01920, EC 2.5.1.16). Catalysed by spermidine synthase: D5366_05075.
- Cadaverine => Aminopropylcadaverine. S-Adenosylmethioninamine + Cadaverine <=> 5'-Methylthioadenosine + Aminopropylcadaverine (R08359, EC 2.5.1.16). Catalysed by spermidine synthase: D5366_05075.

Modules complete in this genome:
- Glutathione biosynthesis, glutamate => glutathione (M00118)
